One CAZy family.
Activities in Family: DTDP-L-Rha: N-acetylglucosaminyl-PP-decaprenol α-1,3-L-rhamnosyltransferase (EC 2.4.1.289);
Mechanism: Inverting

Characterized enzymes:
multimodular glycosyltransferase catalyzing glycan polymerization and chain termination (WbbB), EC 2.4.1.289 - Klebsiella pneumoniae AKPRH094188; GenBank CZQ25286.1; UniProt A0A193SHN6
multimodular glycosyltransferase catalyzing glycan polymerization and chain termination, EC 2.4.1.289 - Klebsiella terrigena ATCC 33257; GenBank AAQ82931.1; UniProt Q6U8B0

The entry described above is GlycosylTransferase family GT102.